Vesicle trafficking > post-Golgi trafficking > clathrin coated vesicle (CCV) machinery > TPLATE cargo co-adaptor complex > component CAP1/ECA4
Miscanthus sinensis, MapMan bin assignment (PLAZA 5.0)

Identifier: 22.3.1.7.6
Parent bin: Vesicle trafficking > post-Golgi trafficking > clathrin coated vesicle (CCV) machinery > TPLATE cargo co-adaptor complex

Genes assigned to this bin (2):
- Misin02G409600
- Misin01G400700
